EMBL GEMs Psychroflexus sediminis DSM 19803: Nucleotide Salvage Pathway
Organism: Psychroflexus sediminis DSM 19803
89 reactions and 44 genes.
The model file names no subsystems; reactions are grouped by the subsystem or pathway that their identifiers have in BiGG, VMH, KEGG or MetaCyc, so a group may be only a fragment of its pathway.

reaction | equation | compartment | EC | gene rule | PMID
ADK1: Adenylate kinase | AMP + ATP ⇌ 2 ADP | cytosol | 2.7.4.3 | WP_093365730.1 | -
ADK3: Adentylate kinase (GTP) | AMP + GTP ⇌ ADP + GDP | cytosol | 2.7.4.4 | WP_093365730.1 or WP_093367988.1 | -
AP4AS: Ap4A synthetase | 2 ATP + H+ → P1,P4-Bis(5'-adenosyl) tetraphosphate + Diphosphate | cytosol | 2.7.7 | WP_093366667.1 | -
AP4AH: Ap4A hydrolase | P1,P4-Bis(5'-adenosyl) tetraphosphate + H2O → 2 ADP + 2 H+ | cytosol | 3.6.1.41 | - | -
ATPHs: ATP amine hydrolysis (spontaneous) | ATP + H+ + H2O → ITP + Ammonium | cytosol | 3.5.4.18 | none (spontaneous) | -
ADK4: Adentylate kinase (ITP) | AMP + ITP ⇌ ADP + IDP | cytosol | - | WP_093365730.1 | -
NTP10: Nucleoside-triphosphatase (ITP) | H2O + ITP → H+ + IDP + Phosphate | cytosol | 3.6.1.5 | WP_093365585.1 or WP_093365926.1 | -
NTPP9: Nucleoside triphosphate pyrophosphorylase (itp) | H2O + ITP → H+ + IMP + Diphosphate | cytosol | 3.6.1.8 | WP_093367936.1 | -
NTD11: 5'-nucleotidase (IMP) | H2O + IMP → Inosine + Phosphate | cytosol | 3.1.3.5 | WP_093364215.1 or WP_093366308.1 | -
PUNP5: Purine-nucleoside phosphorylase (Inosine) | Inosine + Phosphate ⇌ Hypoxanthine + Alpha-D-Ribose 1-phosphate | cytosol | 2.4.2.15 | WP_093365146.1 or WP_093369078.1 | -
HXPRT: Hypoxanthine phosphoribosyltransferase (Hypoxanthine) | Hypoxanthine + 5-Phospho-alpha-D-ribose 1-diphosphate → IMP + Diphosphate | cytosol | 2.4.2.8 | WP_093365733.1 or WP_093368131.1 | -
PUNP6: Purine-nucleoside phosphorylase (Deoxyinosine) | Deoxyinosine + Phosphate ⇌ 2-Deoxy-D-ribose 1-phosphate + Hypoxanthine | cytosol | 2.4.2.4 | WP_093365146.1 or WP_093369078.1 | -
DURIPP: Deoxyuridine phosphorylase | Deoxyuridine + Phosphate ⇌ 2-Deoxy-D-ribose 1-phosphate + Uracil | cytosol | 2.4.2.4 | WP_093365146.1 or WP_093369078.1 | -
PUNP2: Purine-nucleoside phosphorylase (Deoxyadenosine) | Deoxyadenosine + Phosphate ⇌ 2-Deoxy-D-ribose 1-phosphate + Adenine | cytosol | 2.4.2.1 | WP_093365146.1 or WP_093369078.1 | -
PUNP4: Purine-nucleoside phosphorylase (Deoxyguanosine) | Deoxyguanosine + Phosphate ⇌ 2-Deoxy-D-ribose 1-phosphate + Guanine | cytosol | 2.4.2.4 | WP_093365146.1 or WP_093369078.1 | -
GUAD: Guanine deaminase | Guanine + H+ + H2O → Ammonium + Xanthine | cytosol | 3.5.4.3 | WP_093366762.1 | -
PUNP7: Purine-nucleoside phosphorylase (Xanthosine) | Phosphate + Xanthosine ⇌ Alpha-D-Ribose 1-phosphate + Xanthine | cytosol | 2.4.2.1 | WP_093365146.1 or WP_093369078.1 | -
PUNP1: Purine-nucleoside phosphorylase (Adenosine) | Adenosine + Phosphate ⇌ Adenine + Alpha-D-Ribose 1-phosphate | cytosol | 2.4.2.1 | WP_093365146.1 or WP_093369078.1 | -
ADD: Adenine deaminase | Adenine + H+ + H2O → Hypoxanthine + Ammonium | cytosol | 3.5.4.2 | WP_093367705.1 or WP_093367779.1 | -
ADPT: Adenine phosphoribosyltransferase | Adenine + 5-Phospho-alpha-D-ribose 1-diphosphate → AMP + Diphosphate | cytosol | 2.4.2.8 | WP_093365733.1 or WP_093366453.1 | -
PUNP3: Purine-nucleoside phosphorylase (Guanosine) | Guanosine + Phosphate ⇌ Guanine + Alpha-D-Ribose 1-phosphate | cytosol | 2.4.2.15 | WP_093365146.1 or WP_093369078.1 | -
GUAPRT: Guanine phosphoribosyltransferase | Guanine + 5-Phospho-alpha-D-ribose 1-diphosphate → GMP + Diphosphate | cytosol | 2.4.2.8 | WP_093365733.1 or WP_093368131.1 | -
GK1: Guanylate kinase (GMP:ATP) | ATP + GMP ⇌ ADP + GDP | cytosol | 2.7.4.8 | WP_093367988.1 | -
NTD9: 5'-nucleotidase (GMP) | GMP + H2O → Guanosine + Phosphate | cytosol | 3.1.3.5 | WP_093364215.1 or WP_093366308.1 or WP_093366311.1 | -
PYNP2r: Pyrimidine-nucleoside phosphorylase (uracil) | Phosphate + Uridine ⇌ Alpha-D-Ribose 1-phosphate + Uracil | cytosol | 2.4.2.3 | WP_093369658.1 | -
UPPRT: Uracil phosphoribosyltransferase | 5-Phospho-alpha-D-ribose 1-diphosphate + Uracil → Diphosphate + UMP | cytosol | 2.4.2.9 | WP_093365706.1 or WP_093366887.1 or WP_093368245.1 | -
NTD2: 5'-nucleotidase (UMP) | H2O + UMP → Phosphate + Uridine | cytosol | 3.1.3.5 | WP_093364215.1 or WP_093364463.1 or WP_093366308.1 or WP_093366311.1 | -
URIK1: Uridine kinase  ATPUridine | ATP + Uridine → ADP + H+ + UMP | cytosol | 2.7.1.48 | WP_093368330.1 | -
UMPK: UMP kinase | ATP + UMP ⇌ ADP + UDP | cytosol | 2.7.4.4 | WP_093364099.1 or WP_093365430.1 or WP_093367932.1 | -
URIK2: Uridine kinase (GTP:Uridine) | GTP + Uridine → GDP + H+ + UMP | cytosol | 2.7.1.48 | WP_093368330.1 | -
XPPT: Xanthine phosphoribosyltransferase | 5-Phospho-alpha-D-ribose 1-diphosphate + Xanthine → Diphosphate + Xanthosine 5'-phosphate | cytosol | 2.4.2.8 | WP_093365733.1 or WP_093368131.1 | -
NTD10: 5'-nucleotidase (XMP) | H2O + Xanthosine 5'-phosphate → Phosphate + Xanthosine | cytosol | 3.1.3.5 | WP_093364215.1 or WP_093366308.1 or WP_093366311.1 | -
CSND: Cytosine deaminase | Cytosine + H+ + H2O → Ammonium + Uracil | cytosol | 3.5.4.1 | WP_093368020.1 | -
CYTK1: Cytidylate kinase (CMP) | ATP + CMP ⇌ ADP + CDP | cytosol | 2.7.4.25 | WP_093364099.1 or WP_093367932.1 | -
NDPK3: Nucleoside-diphosphate kinase (ATP:CDP) | ATP + CDP ⇌ ADP + CTP | cytosol | 2.7.4.6 | WP_093366206.1 | -
NTP5: Nucleoside-triphosphatase (CTP) | CTP + H2O → CDP + H+ + Phosphate | cytosol | 3.6.1.5 | WP_093365585.1 | -
PYK4: Pyruvate kinase(4) | CDP + H+ + Phosphoenolpyruvate → CTP + Pyruvate | cytosol | 2.7.1.40 | WP_093364932.1 | -
NTPP4: Nucleoside triphosphate pyrophosphorylase (ctp) | CTP + H2O → CMP + H+ + Diphosphate | cytosol | 3.6.1.8 | WP_093367936.1 | -
RNDR3: Ribonucleoside-diphosphate reductase (CDP) | CDP + Reduced thioredoxin → DCDP + H2O + Oxidized thioredoxin | cytosol | 1.17.4.1 | WP_093368386.1 or WP_093370402.1 or (WP_093368895.1 and WP_093368904.1) or (WP_093368386.1 and WP_093368895.1 and WP_093368904.1) | -
CYTK2: Cytidylate kinase (dCMP) | ATP + DCMP ⇌ ADP + DCDP | cytosol | 2.7.4.25 | WP_093367932.1 | -
NDPK7: Nucleoside-diphosphate kinase (ATP:dCDP) | ATP + DCDP ⇌ ADP + DCTP | cytosol | 2.7.4.6 | WP_093366206.1 | -
NTPP3: Nucleoside triphosphate pyrophosphorylase (dctp) | DCTP + H2O → DCMP + H+ + Diphosphate | cytosol | 3.6.1.65 | WP_093367936.1 | -
NTD3: 5'-nucleotidase (dCMP) | DCMP + H2O → Deoxycytidine + Phosphate | cytosol | 3.1.3.89 | WP_093364215.1 or WP_093366308.1 or WP_093366311.1 | -
DCYTD: Deoxycytidine deaminase | Deoxycytidine + H+ + H2O → Deoxyuridine + Ammonium | cytosol | 3.5.4.5 | WP_093368442.1 | -
DURIK1: Deoxyuridine kinase (ATP:Deoxyuridine) | ATP + Deoxyuridine → ADP + DUMP + H+ | cytosol | 2.7.1.21 | WP_093364922.1 | -
NTD1: 5'-nucleotidase (dUMP) | DUMP + H2O → Deoxyuridine + Phosphate | cytosol | 3.1.3.89 | WP_093364215.1 or WP_093364463.1 or WP_093366308.1 or WP_093366311.1 | -
TMDS: Thymidylate synthase | DUMP + 5,10-Methylenetetrahydrofolate → 7,8-Dihydrofolate + DTMP | cytosol | 2.1.1.45 | WP_093367357.1 | -
DTMPK: DTMP kinase | ATP + DTMP ⇌ ADP + DTDP | cytosol | 2.7.4.9 | - | -
NDPK4: Nucleoside-diphosphate kinase (ATP:dTDP) | ATP + DTDP ⇌ ADP + DTTP | cytosol | 2.7.4.6 | WP_093366206.1 | -
NTPP7: Nucleoside triphosphate pyrophosphorylase (dttp) | DTTP + H2O → DTMP + H+ + Diphosphate | cytosol | 3.6.1.19 | WP_093367936.1 | -
NTD5: 5'-nucleotidase (dTMP) | DTMP + H2O → Phosphate + Thymidine | cytosol | 3.1.3.89 | WP_093364215.1 or WP_093364463.1 or WP_093366308.1 or WP_093366311.1 | -
TMDK1: Thymidine kinase (ATP:thymidine) | ATP + Thymidine → ADP + DTMP + H+ | cytosol | 2.7.1.21 | WP_093364922.1 | -
URIDK2r: Uridylate kinase (dUMP) | ATP + DUMP ⇌ ADP + DUDP | cytosol | 2.7.4.9 | WP_093367932.1 | -
NDPK6: Nucleoside-diphosphate kinase (ATP:dUDP) | ATP + DUDP ⇌ ADP + DUTP | cytosol | 2.7.4.6 | WP_093366206.1 | -
DUTPDP: DUTP diphosphatase | DUTP + H2O → DUMP + H+ + Diphosphate | cytosol | 3.6.1.23 | WP_093368010.1 | -
GTPHs: GTP amine hydrolysis (spontaneous) | GTP + H+ + H2O → Ammonium + XTP | cytosol | - | none (spontaneous) | -
NTPP11: Nucleoside triphosphate pyrophosphorylase (xtp) | H2O + XTP → H+ + Diphosphate + Xanthosine 5'-phosphate | cytosol | 3.6.1.66 | WP_093368191.1 | -
MSAR: Malonic semialdehyde reductase | H+ + Malonate semialdehyde + NADPH → 3-Hydroxypropanoate + NADP+ | cytosol | 1.1.1.298 | WP_093365891.1 | -
NDPK1: Nucleoside-diphosphate kinase (ATP:GDP) | ATP + GDP ⇌ ADP + GTP | cytosol | 2.7.4.6 | WP_093366206.1 | -
NDPK2: Nucleoside-diphosphate kinase (ATP:UDP) | ATP + UDP ⇌ ADP + UTP | cytosol | 2.7.4.6 | WP_093366206.1 | -
NTPP8: Nucleoside triphosphate pyrophosphorylase (utp) | H2O + UTP → H+ + Diphosphate + UMP | cytosol | 3.6.1.8 | WP_093367936.1 | -
NNATr: Nicotinate-nucleotide adenylyltransferase | ATP + H+ + Nicotinate D-ribonucleotide ⇌ Deamino-NAD+ + Diphosphate | cytosol | 2.7.7.18 | WP_093367989.1 | -
NTD2pp: 5'-nucleotidase (UMP) | H2O + UMP → Phosphate + Uridine | periplasm | 3.1.3.5 | WP_093366308.1 | -
NTD4: 5'-nucleotidase (CMP) | CMP + H2O → Cytidine + Phosphate | cytosol | 3.1.3.91 | WP_093364215.1 or WP_093366308.1 or WP_093366311.1 | -
CYTD: Cytidine deaminase | Cytidine + H+ + H2O → Ammonium + Uridine | cytosol | 3.5.4.5 | WP_093368442.1 | -
CYTDK1: ATP:cytidine 5'-phosphotransferase | ATP + Cytidine → ADP + CMP + H+ | cytosol | 2.7.1.48 | WP_093368330.1 | -
CYTDK2: Cytidine kinase (GTP) | Cytidine + GTP → CMP + GDP + H+ | cytosol | 2.7.1.48 | WP_093368330.1 | -
NTD7: 5'-nucleotidase (AMP) | AMP + H2O → Adenosine + Phosphate | cytosol | 3.1.3.5 | WP_093364215.1 or WP_093366308.1 or WP_093366311.1 | -
ADNK1: Adenosine kinase | Adenosine + ATP → ADP + AMP + H+ | cytosol | 2.7.1.74 | WP_093364982.1 or WP_093365730.1 or WP_093367223.1 | -
NTP3: Nucleoside-triphosphatase (GTP) | GTP + H2O → GDP + H+ + Phosphate | cytosol | 3.6.5.6 | WP_093365585.1 | -
NTPP2: Nucleoside triphosphate pyrophosphorylase (gtp) | GTP + H2O → GMP + H+ + Diphosphate | cytosol | 3.6.1.8 | WP_093367936.1 | -
NTPP6: Nucleoside triphosphate pyrophosphorylase (atp) | ATP + H2O → AMP + H+ + Diphosphate | cytosol | 3.6.1.8 | WP_093367936.1 | -
PYK2: Pyruvate kinase(2) | H+ + Phosphoenolpyruvate + UDP → Pyruvate + UTP | cytosol | 2.7.1.40 | WP_093364932.1 | -
PYK3: Pyruvate kinase(3) | GDP + H+ + Phosphoenolpyruvate → GTP + Pyruvate | cytosol | 2.7.1.40 | WP_093364932.1 | -
RNDR1: Ribonucleoside-diphosphate reductase (ADP) | ADP + Reduced thioredoxin → DADP + H2O + Oxidized thioredoxin | cytosol | 1.17.4.1 | WP_093368386.1 or WP_093370402.1 or (WP_093368895.1 and WP_093368904.1) or (WP_093368386.1 and WP_093368895.1 and WP_093368904.1) | -
DADK: Deoxyadenylate kinase | ATP + DAMP ⇌ ADP + DADP | cytosol | 2.7.4.3 | WP_093365730.1 or WP_093367919.1 | -
NDPK8: Nucleoside-diphosphate kinase (ATP:dADP) | ATP + DADP ⇌ ADP + DATP | cytosol | 2.7.4.6 | WP_093366206.1 | -
DATPHs: DATP amine hydrolysis (spontaneous) | DATP + H+ + H2O → DITP + Ammonium | cytosol | - | none (spontaneous) | -
NTPP10: Nucleoside triphosphate pyrophosphorylase (ditp) | DITP + H2O → DIMP + H+ + Diphosphate | cytosol | 3.6.1.66 | WP_093367936.1 or WP_093368191.1 | -
NTD12: 5'-nucleotidase (dIMP) | DIMP + H2O → Deoxyinosine + Phosphate | cytosol | - | - | -
NTPP5: Nucleoside triphosphate pyrophosphorylase (datp) | DATP + H2O → DAMP + H+ + Diphosphate | cytosol | 3.6.1.19 | WP_093367936.1 | -
NTD6: 5'-nucleotidase (dAMP) | DAMP + H2O → Deoxyadenosine + Phosphate | cytosol | 3.1.3.89 | WP_093364215.1 or WP_093366308.1 or WP_093366311.1 | -
RNDR2: Ribonucleoside-diphosphate reductase (GDP) | GDP + Reduced thioredoxin → DGDP + H2O + Oxidized thioredoxin | cytosol | 1.17.4.1 | WP_093368386.1 or WP_093370402.1 or (WP_093368895.1 and WP_093368904.1) or (WP_093368386.1 and WP_093368895.1 and WP_093368904.1) | -
DGK1: Deoxyguanylate kinase (dGMP:ATP) | ATP + DGMP ⇌ ADP + DGDP | cytosol | 2.7.4.8 | WP_093367988.1 | -
NDPK5: Nucleoside-diphosphate kinase (ATP:dGDP) | ATP + DGDP ⇌ ADP + DGTP | cytosol | 2.7.4.6 | WP_093366206.1 | -
NTPP1: Nucleoside triphosphate pyrophosphorylase (dgtp) | DGTP + H2O → DGMP + H+ + Diphosphate | cytosol | 3.6.1.19 | WP_093367936.1 | -
NTD8: 5'-nucleotidase (dGMP) | DGMP + H2O → Deoxyguanosine + Phosphate | cytosol | 3.1.3.89 | WP_093364215.1 or WP_093366308.1 or WP_093366311.1 | -
NTPTP1: Nucleoside triphosphate tripolyhydrolase | DGTP + H2O → Deoxyguanosine + Inorganic triphosphate | cytosol | 3.1.5.1 | WP_093368871.1 | -
RNDR4: Ribonucleoside-diphosphate reductase (UDP) | Reduced thioredoxin + UDP → DUDP + H2O + Oxidized thioredoxin | cytosol | 1.17.4.1 | WP_093368386.1 or WP_093370402.1 or (WP_093368895.1 and WP_093368904.1) or (WP_093368386.1 and WP_093368895.1 and WP_093368904.1) | -